Organism: Candidatus Chryseopegocella kryptomonas. Proteins placed by automatic annotation (unreviewed entries).

Sub-pathway: malonyl-CoA from acetyl-CoA
Step 1 of 1: biotin carboxylase (EC 6.3.4.14). Genes: JGI23_00885 (A0A0P1MX57)
  N(6)-biotinyl-L-lysyl-[protein] + hydrogencarbonate + ATP = N(6)-carboxybiotinyl-L-lysyl-[protein] + ADP + phosphate + H(+) [RHEA:13501]
Step 1 of 1: acetyl-CoA carboxytransferase (EC 2.1.3.15). Genes: accD (JGI23_00901, A0A0P1MXH7), accA (JGI23_01360, A0A0P1NV07)
  N(6)-carboxybiotinyl-L-lysyl-[protein] + acetyl-CoA = N(6)-biotinyl-L-lysyl-[protein] + malonyl-CoA [RHEA:54728]

Not placed at a step:
Other members. Genes: JGI23_01157 (A0A0P1N0F0)

Pathway: malonyl-CoA biosynthesis (lipid metabolism) in Candidatus Chryseopegocella kryptomonas.
